Pathway: Selenocompound metabolism - Stenotrophomonas muris
KEGG pathway smud00450
Organism: Stenotrophomonas muris (Prokaryotes > Bacteria > other Gammaproteobacteria > Stenotrophomonas)
Genes are placed on KEGG's reference pathway by orthology. The organism may not use every step.
Only part of this genome's gene assignments is listed here.
Class: Metabolism > Metabolism of other amino acids

[Reactions]
Hydrogen selenide => Selenophosphoric acid. ATP + Hydrogen selenide + H2O <=> AMP + Selenophosphoric acid + Orthophosphate (R03595, EC 2.7.9.3). Catalysed by selenide, water dikinase: selD (ACUVWM_16945).
